NAD biosynthesis in Salinisphaera LB1

Genome GCF_003177035.1 (Gammaproteobacteria); 8 of 9 orthologous groups present.

- NadB, Aspartate oxidase (COG0029; EC 1.4.3.16): SALB1_RS03380 (WP_158590600.1, 520 aa)
- NadA, Quinolinate synthase (COG0379; EC 2.5.1.72): SALB1_RS03370 (WP_109992572.1, 315 aa)
- NadC, Nicotinate-nucleotide pyrophosphorylase (COG0157; EC 2.4.2.19): SALB1_RS03375 (WP_109992573.1, 290 aa)
- PncB, Nicotinate phosphoribosyltransferase (COG1488; EC 6.3.4.21): SALB1_RS05950 (WP_109993031.1, 489 aa)
- NadD, Nicotinate mononucleotide adenylyltransferase (COG1057; EC 2.7.7.18): SALB1_RS09430 (WP_199678750.1, 229 aa)
- NadE, NAD+ synthase (COG0171; EC 6.3.1.5): SALB1_RS11515 (WP_109994005.1, 538 aa)
- PncC, Nicotinamide mononucleotide deamidase (COG1546; EC 3.5.1.42): SALB1_RS01400 (WP_109992227.1, 170 aa)
- NadR3, Ribosylnicotinamide kinase (COG3172; EC 2.7.1.22): SALB1_RS15490 (WP_109994655.1, 182 aa)
Not found in this genome: NadR (COG1056)
